EMBL GEMs Paenibacillus curdlanolyticus YK9: Cysteine Metabolism
Organism: Paenibacillus curdlanolyticus YK9
15 reactions and 19 genes.
The model file names no subsystems; reactions are grouped by the subsystem or pathway that their identifiers have in BiGG, VMH, KEGG or MetaCyc, so a group may be only a fragment of its pathway.

reaction | equation | compartment | EC | gene rule | PMID
AMPTASECG: Alanyl aminopeptidase (cys-gly) | Cys-Gly + H2O → L-Cysteine + Glycine | cytosol | 3.4.13.18 | WP_006036317.1 or WP_006037280.1 or WP_006039344.1 | -
AHSERL4: Cysteine synthase  Thiosulfate | O-Acetyl-L-serine + Reduced thioredoxin + Thiosulfate ⇌ Acetate + L-Cysteine + H+ + Sulfite + Oxidized thioredoxin | cytosol | 2.5.1.47, 2.5.1.49, 4.2.99.8 | WP_006038113.1 | -
CYSDS: Cysteine Desulfhydrase | L-Cysteine + H2O → Hydrogen sulfide + Ammonium + Pyruvate | cytosol | 4.4.1.8 | WP_006038961.1 | -
CYSS: Cysteine synthase | O-Acetyl-L-serine + Hydrogen sulfide → Acetate + L-Cysteine + H+ | cytosol | 2.5.1.65 | WP_006037251.1 or WP_006038113.1 or WP_006039062.1 or WP_006039780.1 or WP_006040436.1 | -
CYSDSF: Cysteine desulfurase | L-Cysteine → L-Alanine + Sulfur | cytosol | - | WP_006039877.1 | -
CYSTA: Cysteine transaminase | 2-Oxoglutarate + L-Cysteine ⇌ L-Glutamate + Mercaptopyruvate | cytosol | 2.6.1.3 | WP_006037237.1 | -
CYSS_2: Cysteine synthase | O-Acetyl-L-serine + Hydrogen sulfide → Acetate + L-Cysteine | cytosol | 2.5.1.47, 2.5.1.65 | WP_006038113.1 | -
SADT2: Sulfate adenyltransferase | ATP + GTP + H2O + Sulfate → Adenosine 5'-phosphosulfate + GDP + Phosphate + Diphosphate | cytosol | 2.7.7.4 | WP_006037951.1 | -
ADSK: Adenylyl-sulfate kinase | Adenosine 5'-phosphosulfate + ATP → ADP + H+ + 3'-Phosphoadenylyl sulfate | cytosol | 2.7.1.25 | WP_006037550.1 or WP_006040123.1 | -
PAPSR: Phosphoadenylyl-sulfate reductase (thioredoxin) | 3'-Phosphoadenylyl sulfate + Reduced thioredoxin → 2 H+ + Adenosine 3',5'-bisphosphate + Sulfite + Oxidized thioredoxin | cytosol | 1.8.4.8 | WP_006037914.1 | -
BPNT: 3',5'-bisphosphate nucleotidase | H2O + Adenosine 3',5'-bisphosphate → AMP + Phosphate | cytosol | 3.1.3.7 | - | -
PAPSR2: Phosphoadenylyl-sulfate reductase (glutaredoxin) | Glutaredoxin (reduced) + 3'-Phosphoadenylyl sulfate → Glutaredoxin (oxidized) + 2 H+ + Adenosine 3',5'-bisphosphate + Sulfite | cytosol | 1.8.4.8 | WP_006037737.1 | -
SERAT: Serine O-acetyltransferase | Acetyl-CoA + L-Serine ⇌ O-Acetyl-L-serine + CoA | cytosol | 2.3.1.30 | WP_006037971.1 or WP_006039486.1 | -
SLCYSS: O-acetyl-L-serine sulfhydrylase | O-Acetyl-L-serine + Thiosulfate → Acetate + S-Sulfo-L-cysteine | cytosol | 2.5.1.47 | WP_006038113.1 or WP_006038961.1 or WP_083814063.1 | -
SCYSSL: S-sulfo-L-cysteine sulfite lyase | 2 Reduced glutathione + S-Sulfo-L-cysteine → L-Cysteine + Oxidized glutathione + H+ + Sulfite | cytosol | - | - | -